Organism: Rattus norvegicus

Receptors in cell-cell communication lists:
Tnfrsf8 (Tumor necrosis factor receptor superfamily member 8): listed by ConnectomeDB2025; inferred from the human pair; PMID 11754357, 8391931

Ligand: Tnfsf8